# RrC15701_p1 targets

Organism: Raphanus raphanistrum
Source: PlantRegMap
Method: promoter scan with the factor's binding motif, no further support

Genes with the motif in their promoter (1103):
RrC1000_p4, RrC10054_p2, RrC100_p6, RrC10100_p1, RrC1011_p6, RrC1013_p1, RrC1013_p2, RrC10141_p1, RrC1018_p1, RrC1019_p3, RrC1020_p1, RrC1020_p6, RrC1021_p2, RrC1023_p2, RrC1024_p6, RrC10264_p2, RrC10273_p1, RrC10277_p1, RrC1029_p2, RrC1030_p3, RrC10320_p2, RrC1032_p3, RrC1033_p1, RrC1033_p6, RrC10371_p3,
RrC10376_p2, RrC10396_p1, RrC1039_p5, RrC103_p2, RrC103_p3, RrC103_p4, RrC10417_p1, RrC10419_p1, RrC1041_p4, RrC10451_p2, RrC10455_p1, RrC10459_p1, RrC10469_p1, RrC1046_p3, RrC1049_p1, RrC10501_p2, RrC105_p6, RrC10630_p1, RrC1066_p5, RrC106_p10, RrC106_p7, RrC10706_p2, RrC1070_p2, RrC1071_p2, RrC1073_p2,
RrC10771_p1, RrC1078_p3, RrC1079_p3, RrC10808_p1, RrC10823_p1, RrC10824_p1, RrC1084_p9, RrC1092_p3, RrC1094_p6, RrC10975_p1, RrC10987_p1, RrC10992_p2, RrC10_p7, RrC11042_p1, RrC11043_p2, RrC11054_p1, RrC1106_p6, RrC11075_p2, RrC11096_p1, RrC1111_p2, RrC11134_p2, RrC1113_p3, RrC11142_p2, RrC11142_p3, RrC11148_p3,
RrC1116_p2, RrC1117_p2, RrC11181_p2, RrC1120_p6, RrC11249_p2, RrC1127_p3, RrC1127_p4, RrC11299_p1, RrC11322_p1, RrC11332_p1, RrC11371_p1, RrC11387_p1, RrC113_p2, RrC11410_p2, RrC1143_p3, RrC11474_p2, RrC11482_p3, RrC114_p1, RrC1151_p6, RrC11545_p1, RrC1156_p6, RrC11577_p1, RrC1159_p1, RrC115_p14, RrC1160_p1,
RrC11624_p1, RrC1168_p3, RrC1169_p3, RrC1171_p2, RrC11723_p1, RrC11723_p2, RrC11724_p1, RrC1172_p3, RrC1175_p1, RrC1175_p2, RrC11762_p1, RrC1179_p2, RrC1179_p4, RrC1179_p6, RrC11844_p1, RrC11858_p1, RrC11894_p1, RrC1196_p4, RrC11988_p1, RrC12050_p1, RrC12081_p1, RrC12124_p2, RrC12165_p1, RrC1218_p2, RrC121_p1,
RrC121_p9, RrC12228_p2, RrC1224_p2, RrC1232_p2, RrC12342_p1, RrC12371_p1, RrC123_p10, RrC12401_p1, RrC12433_p1, RrC12438_p1, RrC12452_p2, RrC12477_p1, RrC12523_p1, RrC12549_p2, RrC1256_p4, RrC1257_p6, RrC12690_p1, RrC126_p7, RrC12715_p1, RrC12783_p1, RrC1280_p6, RrC1284_p7, RrC1288_p2, RrC1288_p4, RrC12904_p1,
RrC12907_p2, RrC12928_p1, RrC12957_p2, RrC12984_p1, RrC129_p3, RrC1300_p1, RrC1302_p6, RrC13062_p1, RrC13117_p1, RrC13142_p1, RrC13178_p1, RrC13189_p1, RrC1319_p2, RrC1319_p3, RrC13207_p3, RrC13222_p1, RrC1328_p1, RrC132_p6, RrC133_p6, RrC13409_p1, RrC13419_p1, RrC13426_p1, RrC1346_p2, RrC13470_p1, RrC1347_p4,
RrC13483_p1, RrC13496_p2, RrC1351_p6, RrC13522_p1, RrC1353_p4, RrC13554_p2, RrC1355_p1, RrC1356_p6, RrC13640_p2, RrC13651_p1, RrC1365_p1, RrC13667_p1, RrC136_p1, RrC13701_p1, RrC13704_p3, RrC1371_p4, RrC13824_p1, RrC13859_p1, RrC13870_p1, RrC13873_p1, RrC13941_p2, RrC1397_p2, RrC139_p10, RrC139_p9, RrC14010_p2,
RrC14012_p1, RrC14029_p1, RrC14051_p1, RrC1405_p1, RrC14061_p1, RrC14108_p1, RrC14200_p1, RrC14270_p1, RrC14287_p2, RrC14297_p2, RrC14337_p1, RrC1433_p2, RrC14361_p1, RrC14366_p1, RrC14425_p2, RrC1443_p2, RrC14447_p2, RrC1446_p2, RrC14470_p1, RrC1447_p2, RrC1459_p2, RrC1462_p6, RrC14669_p1, RrC1474_p2, RrC147_p10,
RrC148_p3, RrC14953_p2, RrC1495_p3, RrC1496_p1, RrC14983_p1, RrC15109_p1, RrC15115_p1, RrC1512_p1, RrC1514_p5, RrC15176_p2, RrC1518_p6, RrC151_p8, RrC15225_p1, RrC1523_p2, RrC15245_p2, RrC15269_p1, RrC15304_p2, RrC1530_p3, RrC15325_p2, RrC15374_p1, RrC15385_p1, RrC15405_p2, RrC15445_p2, RrC154_p10, RrC154_p8,
RrC15530_p1, RrC15570_p1, RrC15572_p1, RrC155_p4, RrC155_p5, RrC1561_p5, RrC1563_p4, RrC1565_p2, RrC1569_p1, RrC1569_p2, RrC156_p8, RrC156_p9, RrC15768_p1, RrC1583_p1, RrC1588_p5, RrC15901_p2, RrC1591_p1, RrC1596_p5, RrC16134_p1, RrC16145_p1, RrC16191_p1, RrC161_p6, RrC16238_p1, RrC1623_p3, RrC16325_p1,
RrC16353_p1, RrC16368_p1, RrC1638_p1, RrC16488_p1, RrC1652_p4, RrC1653_p3, RrC16552_p1, RrC1655_p2, RrC16575_p1, RrC165_p9, RrC16600_p1, RrC1660_p3, RrC1660_p4, RrC1667_p4, RrC166_p1, RrC16761_p1, RrC1676_p1, RrC1678_p4, RrC1681_p1, RrC16908_p2, RrC1692_p3, RrC16992_p2, RrC16999_p1, RrC17045_p1, RrC17123_p1,
RrC1713_p2, RrC1717_p7, RrC17293_p1, RrC17325_p2, RrC1733_p1, RrC1733_p3, RrC1740_p1, RrC1743_p5, RrC17489_p1, RrC17508_p1, RrC175_p6, RrC17638_p1, RrC17659_p1, RrC17661_p1, RrC17737_p1, RrC17737_p2, RrC17743_p1, RrC17747_p1, RrC17763_p1, RrC1789_p5, RrC1789_p6, RrC178_p5, RrC17922_p1, RrC1798_p6, RrC17_p5,
RrC18009_p1, RrC1802_p1, RrC1805_p2, RrC180_p3, RrC18195_p1, RrC1835_p1, RrC18370_p1, RrC18379_p1, RrC18402_p1, RrC1840_p3, RrC18413_p1, RrC18516_p2, RrC1851_p2, RrC1852_p4, RrC1853_p2, RrC1853_p4, RrC185_p6, RrC18695_p1, RrC186_p2, RrC18747_p1, RrC18757_p1, RrC1879_p3, RrC187_p4, RrC18890_p1, RrC18955_p1,
RrC1896_p5, RrC19006_p1, RrC19093_p1, RrC1912_p1, RrC1919_p7, RrC191_p4, RrC1921_p2, RrC19222_p1, RrC19260_p2, RrC19260_p3, RrC19266_p1, RrC19286_p1, RrC192_p4, RrC192_p6, RrC1938_p3, RrC1938_p4, RrC193_p11, RrC19415_p1, RrC19460_p1, RrC1948_p4, RrC1952_p2, RrC1953_p1, RrC1955_p2, RrC1957_p5, RrC1963_p1,
RrC19766_p1, RrC1978_p4, RrC19797_p1, RrC198_p12, RrC19905_p1, RrC19936_p1, RrC199_p5, RrC20069_p1, RrC2006_p3, RrC2008_p7, RrC2010_p2, RrC2018_p3, RrC20212_p1, RrC2022_p3, RrC20274_p1, RrC2050_p2, RrC20627_p1, RrC2065_p4, RrC20690_p1, RrC206_p2, RrC20731_p1, RrC2073_p3, RrC2077_p1, RrC2086_p1, RrC2093_p1,
RrC20950_p1, RrC2095_p2, RrC21195_p1, RrC21233_p1, RrC2123_p2, RrC21295_p1, RrC212_p1, RrC2137_p3, RrC213_p12, RrC2143_p2, RrC21465_p1, RrC21502_p1, RrC21548_p1, RrC21574_p1, RrC21582_p1, RrC21594_p1, RrC2162_p2, RrC21854_p1, RrC218_p1, RrC218_p12, RrC2190_p3, RrC21956_p1, RrC219_p10, RrC2200_p4, RrC22064_p1,
RrC2206_p1, RrC220_p1, RrC2215_p3, RrC2223_p2, RrC22285_p1, RrC22289_p1, RrC2240_p1, RrC22468_p1, RrC2246_p3, RrC22568_p1, RrC2264_p1, RrC2273_p3, RrC22785_p1, RrC2287_p1, RrC228_p4, RrC2292_p3, RrC22967_p1, RrC22988_p1, RrC23021_p1, RrC2308_p1, RrC2316_p3, RrC2319_p2, RrC231_p4, RrC2321_p2, RrC2327_p2,
RrC23290_p1, RrC23296_p1, RrC233_p9, RrC23510_p1, RrC23516_p1, RrC235_p3, RrC23655_p1, RrC2366_p2, RrC2368_p1, RrC2371_p2, RrC2373_p5, RrC23799_p1, RrC2383_p2, RrC2389_p2, RrC2389_p3, RrC238_p3, RrC23_p13, RrC23_p14, RrC2412_p4, RrC2417_p3, RrC241_p7, RrC24357_p1, RrC2437_p3, RrC243_p6, RrC2440_p2,
RrC2440_p4, RrC24497_p1, RrC244_p4, RrC24682_p1, RrC24730_p1, RrC24803_p1, RrC2480_p2, RrC24813_p1, RrC24925_p1, RrC25026_p1, RrC250_p1, RrC25204_p1, RrC2539_p1, RrC25478_p1, RrC25533_p1, RrC25564_p1, RrC25591_p1, RrC257_p6, RrC2591_p2, RrC2595_p3, RrC259_p2, RrC2600_p6, RrC2619_p1, RrC2619_p2, RrC2620_p3,
RrC2622_p1, RrC26290_p1, RrC2636_p3, RrC2636_p4, RrC26382_p1, RrC26391_p1, RrC2643_p3, RrC2650_p4, RrC26529_p1, RrC265_p3, RrC265_p4, RrC266_p4, RrC26780_p1, RrC2679_p2, RrC2704_p3, RrC2706_p3, RrC2707_p1, RrC2709_p4, RrC2713_p6, RrC2716_p1, RrC27214_p1, RrC2751_p2, RrC2763_p3, RrC27658_p1, RrC2773_p7,
RrC27748_p1, RrC277_p5, RrC2782_p2, RrC278_p3, RrC2800_p2, RrC2802_p2, RrC280_p4, RrC28248_p1, RrC2828_p3, RrC2834_p1, RrC2842_p1, RrC285_p5, RrC285_p8, RrC2871_p3, RrC2875_p2, RrC2883_p2, RrC28897_p1, RrC288_p9, RrC28968_p1, RrC29277_p1, RrC2944_p1, RrC2944_p2, RrC2954_p3, RrC29638_p1, RrC296_p1,
RrC296_p3, RrC2970_p1, RrC29774_p1, RrC3004_p1, RrC3009_p3, RrC300_p8, RrC3015_p3, RrC3027_p1, RrC3031_p2, RrC3035_p2, RrC3050_p1, RrC3058_p5, RrC30610_p1, RrC3061_p3, RrC3068_p2, RrC3070_p2, RrC3074_p2, RrC3074_p3, RrC30805_p1, RrC3108_p2, RrC31099_p1, RrC310_p9, RrC3116_p4, RrC3120_p1, RrC3137_p2,
RrC313_p11, RrC313_p12, RrC31568_p1, RrC316_p4, RrC317_p4, RrC32170_p1, RrC3218_p1, RrC321_p3, RrC3228_p2, RrC322_p11, RrC323_p5, RrC3247_p1, RrC3251_p2, RrC32558_p1, RrC3255_p1, RrC3262_p1, RrC3264_p1, RrC3283_p1, RrC3288_p2, RrC3293_p2, RrC32940_p1, RrC3307_p2, RrC330_p6, RrC3310_p1, RrC3311_p2,
RrC33140_p1, RrC3315_p1, RrC3337_p1, RrC3341_p4, RrC3341_p5, RrC33485_p1, RrC3352_p1, RrC33624_p1, RrC33750_p1, RrC3375_p1, RrC3406_p2, RrC3426_p1, RrC34301_p1, RrC3430_p3, RrC3454_p5, RrC345_p2, RrC3465_p1, RrC3472_p3, RrC3474_p3, RrC3476_p3, RrC3482_p3, RrC3485_p1, RrC3507_p3, RrC350_p7, RrC351_p3,
RrC3529_p2, RrC3529_p3, RrC3531_p1, RrC35366_p1, RrC3539_p2, RrC354_p4, RrC3552_p2, RrC35568_p1, RrC3569_p1, RrC359_p6, RrC35_p2, RrC3608_p2, RrC3612_p4, RrC3629_p2, RrC36412_p1, RrC364_p2, RrC3664_p3, RrC3667_p1, RrC3682_p4, RrC3689_p1, RrC3701_p1, RrC3703_p1, RrC3715_p1, RrC3730_p1, RrC3742_p3,
RrC3754_p2, RrC377_p6, RrC3780_p1, RrC3801_p1, RrC3804_p3, RrC380_p8, RrC3825_p1, RrC3835_p2, RrC3845_p1, RrC384_p2, RrC38530_p1, RrC3859_p1, RrC3860_p1, RrC3873_p3, RrC3875_p4, RrC3921_p2, RrC3925_p1, RrC3926_p2, RrC3933_p2, RrC3935_p1, RrC3942_p1, RrC3942_p2, RrC39534_p1, RrC3953_p3, RrC3974_p3,
RrC397_p3, RrC3982_p4, RrC3997_p3, RrC399_p2, RrC40097_p1, RrC40174_p1, RrC401_p6, RrC4022_p1, RrC4022_p2, RrC4023_p4, RrC4027_p1, RrC4027_p2, RrC4027_p5, RrC4029_p4, RrC4044_p3, RrC404_p5, RrC4050_p3, RrC4091_p2, RrC4091_p3, RrC4093_p2, RrC41031_p1, RrC4109_p1, RrC4117_p1, RrC4133_p3, RrC4151_p1,
RrC4161_p3, RrC4169_p3, RrC418_p7, RrC4198_p2, RrC41_p10, RrC41_p6, RrC4200_p4, RrC421_p10, RrC4223_p3, RrC4238_p2, RrC4245_p1, RrC4253_p2, RrC4256_p3, RrC425_p10, RrC4263_p1, RrC4275_p3, RrC4293_p2, RrC4302_p2, RrC430_p10, RrC432_p1, RrC4333_p2, RrC4340_p1, RrC4340_p3, RrC4367_p1, RrC4369_p1,
RrC4374_p1, RrC4393_p3, RrC4393_p4, RrC4395_p3, RrC4407_p1, RrC4420_p1, RrC4422_p1, RrC4426_p2, RrC4434_p1, RrC4438_p3, RrC4458_p1, RrC445_p7, RrC4469_p2, RrC4470_p3, RrC4471_p1, RrC4477_p1, RrC44_p12, RrC45119_p1, RrC451_p4, RrC4527_p3, RrC452_p5, RrC452_p6, RrC4537_p1, RrC453_p4, RrC4564_p2,
RrC4586_p2, RrC458_p2, RrC458_p4, RrC45998_p1, RrC4602_p2, RrC4603_p1, RrC4606_p3, RrC4617_p2, RrC4617_p3, RrC4644_p2, RrC4654_p3, RrC4657_p1, RrC4658_p2, RrC4660_p2, RrC4661_p3, RrC467_p5, RrC46850_p1, RrC4688_p3, RrC4696_p1, RrC46_p11, RrC46_p14, RrC471_p1, RrC471_p8, RrC4733_p2, RrC4758_p1,
RrC4758_p2, RrC4761_p3, RrC4766_p5, RrC4771_p2, RrC4798_p2, RrC4828_p2, RrC4834_p1, RrC4869_p1, RrC486_p1, RrC486_p4, RrC4889_p1, RrC488_p3, RrC4890_p1, RrC4918_p3, RrC4958_p5, RrC4962_p1, RrC4966_p1, RrC5005_p1, RrC508_p6, RrC5090_p1, RrC512_p4, RrC5133_p2, RrC513_p3, RrC5148_p2, RrC5160_p1,
RrC516_p3, RrC5220_p1, RrC5246_p3, RrC528_p7, RrC5298_p1, RrC52_p8, RrC533_p2, RrC533_p8, RrC5347_p1, RrC537_p3, RrC5382_p2, RrC5410_p1, RrC5415_p1, RrC541_p5, RrC542_p2, RrC5442_p3, RrC5447_p2, RrC5457_p1, RrC545_p1, RrC547_p7, RrC5501_p1, RrC5504_p1, RrC5582_p1, RrC5598_p1, RrC5598_p2,
RrC55_p3, RrC55_p4, RrC5622_p2, RrC56285_p1, RrC5642_p3, RrC5643_p3, RrC564_p5, RrC565_p6, RrC565_p7, RrC5661_p2, RrC5674_p3, RrC5683_p1, RrC568_p5, RrC5702_p3, RrC5712_p2, RrC571_p3, RrC5723_p3, RrC5725_p1, RrC573_p3, RrC5742_p3, RrC5751_p3, RrC577_p1, RrC5780_p2, RrC5781_p1, RrC5795_p1,
RrC5843_p1, RrC5870_p1, RrC5877_p1, RrC587_p4, RrC58_p4, RrC58_p9, RrC590_p2, RrC590_p6, RrC5933_p1, RrC595_p4, RrC595_p6, RrC595_p7, RrC59645_p1, RrC597_p4, RrC5992_p1, RrC5998_p2, RrC6002_p1, RrC6015_p3, RrC604_p6, RrC604_p9, RrC606_p4, RrC6073_p1, RrC6076_p3, RrC6097_p1, RrC60_p9,
RrC6105_p1, RrC612_p8, RrC6140_p2, RrC6144_p1, RrC6180_p3, RrC6189_p2, RrC618_p5, RrC6197_p1, RrC6204_p5, RrC6212_p1, RrC621_p7, RrC625_p4, RrC6261_p1, RrC6261_p2, RrC62738_p1, RrC6279_p3, RrC6285_p1, RrC62919_p1, RrC6307_p2, RrC630_p4, RrC6324_p1, RrC6325_p4, RrC6409_p1, RrC6422_p2, RrC6442_p1,
RrC6446_p1, RrC6458_p2, RrC6461_p1, RrC6461_p3, RrC652_p3, RrC653_p3, RrC6557_p1, RrC6557_p4, RrC655_p5, RrC6584_p2, RrC6586_p1, RrC658_p5, RrC6603_p1, RrC660_p5, RrC660_p6, RrC662_p7, RrC6630_p3, RrC6657_p2, RrC6683_p1, RrC6689_p1, RrC6738_p1, RrC6745_p2, RrC6791_p2, RrC6796_p1, RrC6798_p4,
RrC680_p8, RrC6813_p1, RrC6831_p3, RrC6843_p2, RrC684_p6, RrC6855_p2, RrC6855_p3, RrC6859_p1, RrC6864_p1, RrC6888_p1, RrC6889_p2, RrC68_p12, RrC691_p2, RrC691_p3, RrC6935_p1, RrC6976_p1, RrC6982_p4, RrC6984_p1, RrC6991_p1, RrC700_p9, RrC7017_p3, RrC7026_p1, RrC7026_p2, RrC702_p2, RrC7037_p1,
RrC704_p2, RrC7052_p1, RrC7061_p1, RrC706_p5, RrC707_p6, RrC710_p1, RrC7169_p1, RrC7231_p1, RrC724_p2, RrC7284_p1, RrC728_p6, RrC731_p5, RrC7334_p1, RrC736_p1, RrC7450_p2, RrC7460_p4, RrC7525_p1, RrC7567_p2, RrC760_p3, RrC760_p6, RrC7629_p1, RrC7629_p3, RrC7630_p1, RrC7642_p2, RrC7647_p1,
RrC7677_p3, RrC7714_p2, RrC7742_p2, RrC7807_p2, RrC7819_p1, RrC781_p2, RrC7865_p1, RrC788_p3, RrC7891_p1, RrC7909_p1, RrC7921_p4, RrC7936_p2, RrC793_p7, RrC7950_p1, RrC7959_p2, RrC797_p5, RrC801_p4, RrC8024_p2, RrC8035_p1, RrC8049_p1, RrC808_p2, RrC808_p5, RrC8098_p2, RrC809_p3, RrC80_p10,
RrC8129_p2, RrC8137_p1, RrC8146_p1, RrC814_p2, RrC814_p3, RrC814_p4, RrC8151_p1, RrC8186_p4, RrC818_p4, RrC8190_p2, RrC8231_p2, RrC823_p11, RrC8258_p3, RrC8260_p1, RrC833_p3, RrC837_p2, RrC8385_p1, RrC8396_p1, RrC83_p2, RrC8413_p1, RrC841_p3, RrC8467_p1, RrC847_p2, RrC84_p8, RrC8521_p2,
RrC8537_p2, RrC8588_p1, RrC862_p2, RrC8652_p5, RrC8706_p2, RrC8736_p2, RrC874_p1, RrC8755_p1, RrC875_p1, RrC8767_p2, RrC8776_p1, RrC8792_p1, RrC8797_p2, RrC8820_p1, RrC882_p1, RrC8835_p1, RrC888_p5, RrC8899_p1, RrC8925_p1, RrC8987_p1, RrC8994_p1, RrC9047_p1, RrC905_p7, RrC908_p5, RrC9125_p1,
RrC9125_p2, RrC913_p2, RrC9150_p1, RrC9170_p1, RrC9190_p1, RrC919_p2, RrC921_p4, RrC9258_p1, RrC929_p2, RrC9316_p1, RrC9351_p1, RrC9357_p1, RrC936_p3, RrC936_p4, RrC9388_p1, RrC93_p10, RrC93_p8, RrC9414_p2, RrC946_p5, RrC946_p6, RrC9480_p1, RrC9489_p1, RrC948_p1, RrC950_p4, RrC951_p6,
RrC9528_p1, RrC9607_p1, RrC9607_p2, RrC9622_p1, RrC9622_p2, RrC9682_p2, RrC9687_p1, RrC96_p8, RrC9711_p2, RrC9713_p1, RrC9719_p2, RrC9759_p2, RrC9774_p2, RrC977_p3, RrC977_p4, RrC9798_p1, RrC9847_p1, RrC9847_p2, RrC98_p2, RrC98_p3, RrC9917_p2, RrC992_p5, RrC9939_p2, RrC9941_p1, RrC9964_p1,
RrC9968_p1, RrC9979_p2, RrC999_p4
